PpGpp biosynthesis in Lachnospira eligens ATCC 27750

Class: Purine metabolism. Proteins placed by automatic annotation (unreviewed entries).

Sub-pathway: ppGpp from GTP
Step 1 of 2: GTP diphosphokinase (EC 2.7.6.5). Genes: EUBELI_20488 (C4Z6P1)
  GTP + ATP = guanosine 3'-diphosphate 5'-triphosphate + AMP [RHEA:22088]

Not placed at a step:
Other members. Genes: EUBELI_01032 (C4Z0C0), EUBELI_20501 (C4Z6Q4), EUBELI_20661 (C4Z763), EUBELI_20124 (C4Z7J2)
